# Coenzyme metabolism > tetrapyrrol biosynthesis > protoporphyrin IX formation > uroporphyrinogen III decarboxylase

Organism: Musa acuminata
Source: MapMan bin assignment (PLAZA 5.0)

Genes assigned to this bin (3):
- Ma06_g23970
- Ma06_g24480
- Ma11_g10180

Identifier: 7.12.4.1
Parent bin: Coenzyme metabolism > tetrapyrrol biosynthesis > protoporphyrin IX formation
